Urea degradation in Actinoplanes campanulatus

Class: Nitrogen metabolism. Proteins placed by automatic annotation (unreviewed entries).

Sub-pathway: CO(2) and NH(3) from urea (urease route)
Step 1 of 1: urease (EC 3.5.1.5). Genes: FHR83_000050 (A0A7W5A9X3), ureB (FHR83_000049, A0A7W5AAD0), ureA (FHR83_000048, A0A7W5AAT5)
  urea + 2 H2O + H(+) = hydrogencarbonate + 2 NH4(+) [RHEA:20557]
